One subsystem of Path2Models BMID000000141575, a genome-scale metabolic model of Drosophila mojavensis: 13 reactions and 39 genes.
The model assigns no subsystems; reactions are grouped by the KEGG pathway of their KEGG reaction, so a group may be only a fragment of its pathway. Arrows are two-way because the pipeline did not curate directions.

- H2O + 6-Thioinosine-5'-triphosphate <=> H(+) + diphosphate(3-) + 6-Thioinosine 5'-monophosphate in the intracellular. inosine triphosphate pyrophosphatase (EC 3.6.1.19), encoded by LOC6577751 [Dmoj_GI18056].
- H2O + NAD(+) + 6-Thioinosine 5'-monophosphate <=> H(+) + NADH(2-) + 6-Thioxanthine 5'-monophosphate in the intracellular. 6-thioinosine 5'-monophosphate:NAD+ oxidoreductase (EC 1.1.1.205), encoded by ras [Dmoj_GI15433].
- H2O + ATP + L-glutamine zwitterion + 6-Thioxanthine 5'-monophosphate <=> 2 H(+) + diphosphate(3-) + AMP + L-glutamate + 6-Thioguanosine monophosphate in the intracellular. 6-thioxanthine 5'-monophosphate:L-glutamine amido-ligase (AMP-forming) (EC 6.3.5.2), encoded by bur [Dmoj_GI17996].
- 5-phosphoribosyl diphosphate + 5-FU <=> diphosphate(3-) + 5-Fluorouridine monophosphate in the intracellular. 5-fluorouridine monophosphate:diphosphate phospho-alpha-D-ribosyl-transferase (EC 2.4.2.10, 2.4.2.9), encoded by r-l [Dmoj_GI10304].
- ATP + 5-fluorouridine <=> ADP + 5-Fluorouridine monophosphate in the intracellular. ATP:5-fluorouridine 5'-phosphotransferase (EC 2.7.1.48), encoded by Uck [Dmoj_GI10065] or l(2)k01209 [Dmoj_GI18574].
- 2 hydrogen peroxide + 6-Thiourate <=> purine-6-thiol + 2 H2O + 2 dioxygen in the intracellular. 6-mercaptopurin:oxygen oxidoreductase (EC 1.17.3.2), encoded by LOC6574256 [Dmoj_GI22594] or ry [Dmoj_GI23360].
- 5-fluorouridine + phosphate <=> alpha-D-ribose 1-phosphate(2-) + 5-FU in the intracellular. 5-fluorouridine:phosphate alpha-D-ribosyltransferase (EC 2.4.2.3), encoded by LOC6574995 [Dmoj_GI22212] or LOC6574994 [Dmoj_GI22213] or LOC6574993 [Dmoj_GI22215].
- H(+) + NADPH + 5-FU <=> NADP(+) + 5,6-Dihydro-5-fluorouracil in the intracellular. 5,6-dihydro-5-fluorouracil:NADP+ 5-oxidoreductase (EC 1.3.1.1, 1.3.1.2), encoded by su(r) [Dmoj_GI15089].
- H2O + 5,6-Dihydro-5-fluorouracil <=> H(+) + 2-Fluoro-3-ureidopropionic acid in the intracellular. 5,6-dihydro-5-fluorouracil amidohydrolase (EC 3.5.2.2), encoded by LOC6579886 [Dmoj_GI20644] or LOC6572281 [Dmoj_GI23638].
- 2 H(+) + H2O + 2-Fluoro-3-ureidopropionic acid <=> alpha-Fluoro-beta-alanine + CO(2) + NH4(+) in the intracellular. alpha-fluoro-beta-ureidopropionic acid amidohydrolase (EC 3.5.1.6), encoded by LOC6578449 [Dmoj_GI19662].
- H(+) + H2O + 5'-Deoxy-5-fluorocytidine <=> NH4(+) + 5'-Deoxy-5-fluorouridine in the intracellular. 5'-deoxy-5-fluorocytidine aminohydrolase (EC 3.5.4.5), encoded by LOC6575724 [Dmoj_GI17009] or LOC6575725 [Dmoj_GI17010] or LOC6575726 [Dmoj_GI17011].
- H(+) + UDP + SN-38G <=> SN-38 + UDP-alpha-D-glucuronate(3-) in the intracellular. R08259 (EC 2.4.1.17), encoded by Ugt303A1 [Dmoj_GI10122] or Ugt49B2 [Dmoj_GI10820] or Ugt316A1 [Dmoj_GI11811] or Ugt301D1 [Dmoj_GI14134] or Ugt307A1 [Dmoj_GI14390] or Dmoj_GI17057 or Ugt37E1 [Dmoj_GI17058] or Ugt37D1 [Dmoj_GI17059] or Ugt37B1 [Dmoj_GI17523] or Ugt49C1 [Dmoj_GI19212] or LOC6579306 [Dmoj_GI19214] or Ugt317A1 [Dmoj_GI20004] or Ugt36F1 [Dmoj_GI20943] or Dmoj_GI20954 or Dmoj_GI20965 or Ugt304A1 [Dmoj_GI22626] or Ugt35A1 [Dmoj_GI22627] or LOC6574189 [Dmoj_GI22628] or Ugt35C1 [Dmoj_GI22630].
- H2O + SN-38G <=> D-glucopyranuronate + SN-38 in the intracellular. SN38 glucuronide glucuronosohydrolase (EC 3.2.1.31), encoded by LOC6579861 [Dmoj_GI20626] or LOC6579862 [Dmoj_GI20627].

Subsystem: Drug metabolism - other enzymes